Secondary bile acid biosynthesis - Mycolicibacillus koreensis
KEGG pathway mkr00121
Organism: Mycolicibacillus koreensis (Prokaryotes > Bacteria > Actinomycetota > Mycolicibacillus)
Derived from the reference map by orthology, which does not show that the pathway is active here.
Class: Metabolism > Lipid metabolism

## Genes
MKOR_38740: oxidoreductase [K00076; EC 1.1.1.159]
